Organism: Petunia axillaris
Source: MapMan bin assignment (PLAZA 5.0)

Genes assigned to this bin (1):
- Peaxi162Scf00111g00826

MapMan bin: Protein homeostasis > ubiquitin-proteasome system > ubiquitin-fold protein conjugation > ubiquitin conjugation (ubiquitylation) > ubiquitin-ligase E3 activities > RING-domain E3 ligase activities > E3 ubiquitin ligase (DA2)
Identifier: 19.2.2.1.4.3.6
Parent bin: Protein homeostasis > ubiquitin-proteasome system > ubiquitin-fold protein conjugation > ubiquitin conjugation (ubiquitylation) > ubiquitin-ligase E3 activities > RING-domain E3 ligase activities
